One subsystem of Path2Models BMID000000141278, a genome-scale metabolic model of Mesorhizobium opportunistum (strain LMG 24607 / HAMBI 3007 / WSM2075): 2 reactions and 1 gene.
The model assigns no subsystems; reactions are grouped by the KEGG pathway of their KEGG reaction, so a group may be only a fragment of its pathway. Arrows are two-way because the pipeline did not curate directions.

- H(+) + NADH(2-) + 1-naphthaldehyde <-> (1-naphthyl)methanol + NAD(+) in the intracellular. 1-hydroxymethylnaphthalene:NAD+ oxidoreductase (EC 1.1.1.1), encoded by Mesop_4083.
- H(+) + NADH(2-) + 2-naphthaldehyde <-> (2-naphthyl)methanol + NAD(+) in the intracellular. (2-naphthyl)methanol:NAD+ oxidoreductase (EC 1.1.1.1, 1.1.1.90), encoded by Mesop_4083.

Subsystem: Naphthalene degradation